Cell wall organisation > hemicellulose > xylan > biosynthesis > xylosyltransferase activities
Brassica rapa, MapMan bin assignment (PLAZA 5.0)

Identifier: 21.2.2.1.3
Parent bin: Cell wall organisation > hemicellulose > xylan > biosynthesis
Child terms with annotated genes: Cell wall organisation > hemicellulose > xylan > biosynthesis > xylosyltransferase activities > xylosyltransferase (IRX9) (3); Cell wall organisation > hemicellulose > xylan > biosynthesis > xylosyltransferase activities > xylosyltransferase (IRX10) (3); Cell wall organisation > hemicellulose > xylan > biosynthesis > xylosyltransferase activities > xylosyltransferase (IRX14) (2)

Cell wall organisation > hemicellulose > xylan > biosynthesis > xylosyltransferase activities > xylosyltransferase (IRX9) (3):
BraA05t19843Z, BraA07t28955Z, BraA08t34567Z

Cell wall organisation > hemicellulose > xylan > biosynthesis > xylosyltransferase activities > xylosyltransferase (IRX10) (3):
BraA06t25793Z, BraA07t28959Z, BraA08t34579Z

Cell wall organisation > hemicellulose > xylan > biosynthesis > xylosyltransferase activities > xylosyltransferase (IRX14) (2):
- BraA01t00166Z
- BraA07t29399Z
